# PALM2AKAP2
Organism: Homo sapiens
Modification: phosphorylation
Evidence: text mining, prediction, high-throughput screens or automatic expansion of pathway diagrams; not curated as such by hand; the effect may be indirect
Protein name: PALM2-AKAP2 fusion protein

Proteins and sites reported downstream:
MIP: Ser235 [REACH; PMID 29231874]